Organism: Homo sapiens

Components:
1. FAM171A1 (Protein FAM171A1, UniProt Q5VUB5)
2. PCDH19 (Protocadherin-19, UniProt Q8TAB3)
3. DCHS1 (Protocadherin-16, UniProt Q96JQ0)
4. PCDH9 (Protocadherin-9, UniProt Q9HC56)
5. PCDH18 (Protocadherin-18, UniProt Q9HCL0)
6. PCDHGB1 (Protocadherin gamma-B1, UniProt Q9Y5G3)

hu.MAP: huMAP3_07271.1
Evidence: machine learning method evidence used in automatic assertion (ECO:0008004)

Complex: Predicted complex DCHS1-FAM171A1-PCDH18-PCDH19 and others
Complex Portal accession: CPX-23347